Organism: Arabidopsis thaliana
Source: MapMan bin assignment (MapMan store resource 532)

Genes assigned to this bin (1):
- HSP101 (heat shock protein 101)

MapMan bin: External stimuli response > temperature > heat response > cytosolic chaperone (Hsp101)
Identifier: 26.4.2.3
Parent bin: External stimuli response > temperature > heat response
